ABC transporters - Rhodoluna sp. KAS3
KEGG pathway rhok02010
Organism: Rhodoluna sp. KAS3 (Prokaryotes > Bacteria > Actinomycetota > Rhodoluna)
Projected from a reference pathway through KEGG orthologs, so not all of it need apply to this organism.
Only part of this genome's gene assignments is listed here.
Class: Environmental Information Processing > Membrane transport

The ATP-binding cassette (ABC) transporters form one of the largest known protein families, and are widespread in bacteria, archaea, and eukaryotes. They couple ATP hydrolysis to active transport of a wide variety of substrates such as ions, sugars, lipids, sterols, peptides, proteins, and drugs. The structure of a prokaryotic ABC transporter usually consists of three components; typically two integral membrane proteins each having six transmembrane segments, two peripheral proteins that bind and hydrolyze ATP, and a periplasmic (or lipoprotein) substrate-binding protein. Many of the genes for the three components form operons as in fact observed in many bacterial and archaeal genomes. On the other hand, in a typical eukaryotic ABC transporter, the membrane spanning protein and the ATP-binding protein are fused, forming a multi-domain protein with the membrane-spanning domain (MSD) and the nucleotide-binding domain (NBD).

Interactions and regulation (reference wiring, genes placed by orthology)
* Orthophosphate is linked to pstA (relation type not given).
* Fe3+ is linked to RKAS3_12110 [afuB] (relation type not given).

Genes
* RKAS3_12110: ABC transporter permease [K02011]
* pstA (RKAS3_04060): phosphate transport system permease protein PstA [K02038]
